Organism: Streptomyces piniterrae. Proteins placed by automatic annotation (unreviewed entries).

Sub-pathway: GMP from XMP (L-Gln route)
Step 1 of 1: GMP synthase (glutamine-hydrolyzing) (EC 6.3.5.2). Genes: guaA (FCH28_17490, A0A4U0NFS4)
  XMP + L-glutamine + ATP + H2O = GMP + L-glutamate + AMP + diphosphate + 2 H(+) [RHEA:11680]

Pathway: GMP biosynthesis (purine metabolism) in Streptomyces piniterrae.
